Styrene degradation - Psychrobacter sp. DAB_AL43B
KEGG pathway psyc00643
Organism: Psychrobacter sp. DAB_AL43B (Prokaryotes > Bacteria > other Gammaproteobacteria > Psychrobacter)
Projected from a reference pathway through KEGG orthologs, so not all of it need apply to this organism.
Class: Metabolism > Xenobiotics biodegradation and metabolism

Reactions:
* 4-Fumarylacetoacetate => Fumarate + Acetoacetate. Acetoacetate + Fumarate <=> 4-Fumarylacetoacetate + H2O (R01364, EC 3.7.1.2). Catalysed by fumarylacetoacetase: hmgB (DABAL43B_1843).
* Acrylamide => Acrylic acid. Acrylic acid + Ammonia <=> Acrylamide + H2O (R05551, EC 3.5.1.4). Catalysed by amidase: nylA (DABAL43B_0498).
* 2-Phenylacetamide => Phenylacetic acid. 2-Phenylacetamide + H2O <=> Phenylacetic acid + Ammonia (R02540, EC 3.5.1.4). Catalysed by amidase: nylA.
